Toll-like receptor signaling pathway - Fulmarus glacialis (Northern fulmar)
KEGG pathway fga04620
Organism: Fulmarus glacialis (Northern fulmar) (Eukaryotes > Animals > Birds > other Neoaves)
Genes are placed on KEGG's reference pathway by orthology. The organism may not use every step.
Class: Organismal Systems > Immune system

[Interactions and regulation (reference wiring, genes placed by orthology)]
* 104069357 [TLR1] binds 104069477 [TLR2]/104077048 [TLR2].
* 104069477 [TLR2]/104077048 [TLR2] activates RAC1 and the complex of MYD88 + TOLLIP + TIRAP.
* RAC1 activates PIK3CA group (PIK3CA, PIK3CB, PIK3CD, PIK3R1, PIK3R2, PIK3R3).
* PIK3CA group indirectly activates AKT1/AKT2.
* AKT1/AKT2 indirectly activates NFKB1.
* NFKB1 induces expression of 104075014 [IL1B], IL6, IL12A/IL12B, 104071183 [IL8] group (104071183 [IL8], 104071853 [IL8], 104079779 [IL8], 104080844 [IL8]), 104083375 [CCL5] and 104075188 [CCL4]/104075190 [CCL4].
* LY96 binds TLR4.
* TLR4 activates MYD88.
* MYD88 activates IRAK4 and FADD.
* FADD activates 104082182 [CASP8].
* IRAK4 activates TRAF6.
* CD14 activates TLR4.
* The complex of MYD88 + TIRAP activates TRAF6.
* TAB1 binds TAB2.
* The complex of 104069132 [IKBKB] + CHUK activates NFKB1.
* 104069132 [IKBKB] phosphorylates NFKBIA.
* NFKBIA inhibits NFKB1.
* TLR5 activates MYD88.
* RIPK1 inhibits TRAF6.
* MAP3K8 inhibits NFKB1.
* MAP3K8 phosphorylates MAP2K1/MAP2K2.
* MAP2K1/MAP2K2 phosphorylates 104077072 [ERK].
* 104077072 [ERK] activates JUN.
* JUN induces expression of 104075014 [IL1B], IL6, IL12A/IL12B, 104071183 [IL8] group, 104083375 [CCL5] and 104075188 [CCL4]/104075190 [CCL4].
* MAP2K3/MAP2K6 phosphorylates MAPK14 group (MAPK14, MAPK13, 104069378 [P38], 104071309 [P38]).
* MAPK14 group activates JUN.
* MAP2K4 phosphorylates MAPK8/MAPK9.
* MAPK8/MAPK9 phosphorylates JUN.
* TLR3 activates TICAM1.
* TICAM1 activates TRAF3 and the complex of TRAF6 + RIPK1.
* TRAF3 activates the complex of TBK1 + IKBKE.
* TLR7 binds MYD88.
* IRAK4 binds TRAF6.
* 104075839 [IFNA]/104076431 [IFNA] activates IFNAR1/104071885 [IFNAR2].
* IFNAR1/104071885 [IFNAR2] activates 104077951 [JAK1] and TYK2.
* TYK2 activates STAT1.
* 104077951 [JAK1] activates STAT1.
* 104078379 [IFNB] activates IFNAR1/104071885 [IFNAR2].

[Genes]
* 104069357: toll-like receptor 1 [K05398]
* 104069477: toll-like receptor 2 type-1 [K10159]
* 104077048: toll-like receptor 2 type-2 [K10159]
* CD14 (104075353): monocyte differentiation antigen CD14 [K04391]
* LY96 (104069114): lymphocyte antigen 96 [K05400]
* TLR3 (104082311): toll-like receptor 3 [K05401]
* TLR4 (104083104): LOW QUALITY PROTEIN: toll-like receptor 4 [K10160]
* TLR5 (104072809): toll-like receptor 5 [K10168]
* TLR7 (104072787): toll-like receptor 7 [K05404]
* RAC1 (104071456): ras-related C3 botulinum toxin substrate 1 [K04392]
* PIK3CA (104069747): phosphatidylinositol 4,5-bisphosphate 3-kinase catalytic subunit alpha isoform [K00922; EC 2.7.1.153]
* PIK3CB (104073008): phosphatidylinositol 4,5-bisphosphate 3-kinase catalytic subunit beta isoform [K00922; EC 2.7.1.153]
* PIK3CD (104083406): phosphatidylinositol 4,5-bisphosphate 3-kinase catalytic subunit delta isoform isoform X1 [K00922; EC 2.7.1.153]
* PIK3R1 (104071302): phosphatidylinositol 3-kinase regulatory subunit alpha isoform X1 [K02649]
* PIK3R2 (104072668): LOW QUALITY PROTEIN: phosphatidylinositol 3-kinase regulatory subunit beta [K02649]
* PIK3R3 (104083214): phosphatidylinositol 3-kinase regulatory subunit gamma [K02649]
* AKT1 (104074501): RAC-alpha serine/threonine-protein kinase [K04456; EC 2.7.11.1]
* AKT2 (104084193): RAC-beta serine/threonine-protein kinase [K04456; EC 2.7.11.1]
* TOLLIP (104078767): toll-interacting protein [K05402]
* MYD88 (104071173): myeloid differentiation primary response protein MyD88 [K04729]
* TIRAP (104078018): LOW QUALITY PROTEIN: toll/interleukin-1 receptor domain-containing adapter protein [K05403]
* FADD (104080225): FAS-associated death domain protein [K02373]
* 104082182: caspase-8-like [K04398; EC 3.4.22.61]
* IRAK4 (104077445): interleukin-1 receptor-associated kinase 4 [K04733; EC 2.7.11.1]
* TRAF6 (104070053): TNF receptor-associated factor 6 isoform X1 [K03175; EC 2.3.2.27]
* TAB1 (104075678): TGF-beta-activated kinase 1 and MAP3K7-binding protein 1 [K04403]
* TAB2 (104083593): LOW QUALITY PROTEIN: TGF-beta-activated kinase 1 and MAP3K7-binding protein 2 [K04404]
* CHUK (104069270): inhibitor of nuclear factor kappa-B kinase subunit alpha [K04467; EC 2.7.11.10]
* 104069132: inhibitor of nuclear factor kappa-B kinase subunit beta-like [K07209; EC 2.7.11.10]
* NFKBIA (104079425): NF-kappa-B inhibitor alpha [K04734]
* NFKB1 (104077988): nuclear factor NF-kappa-B p105 subunit [K02580]
* MAP3K8 (104083296): mitogen-activated protein kinase kinase kinase 8 [K04415; EC 2.7.11.25]
* MAP2K1 (104081857): dual specificity mitogen-activated protein kinase kinase 1 [K04368; EC 2.7.12.2]
* MAP2K2 (104074202): dual specificity mitogen-activated protein kinase kinase 2 [K04369; EC 2.7.12.2]
* 104077072: mitogen-activated protein kinase 1 [K04371; EC 2.7.11.24]
* MAP2K3 (104081195): dual specificity mitogen-activated protein kinase kinase 3 [K04432; EC 2.7.12.2]
* MAP2K6 (104078859): dual specificity mitogen-activated protein kinase kinase 6 [K04433; EC 2.7.12.2]
* MAP2K4 (104084021): dual specificity mitogen-activated protein kinase kinase 4 [K04430; EC 2.7.12.2]
* 104069378: mitogen-activated protein kinase 12-like [K04441; EC 2.7.11.24]
* MAPK14 (104071175): mitogen-activated protein kinase 14 [K04441; EC 2.7.11.24]
* 104071309: mitogen-activated protein kinase 11-like [K04441; EC 2.7.11.24]
* MAPK13 (104082925): mitogen-activated protein kinase 13 [K04441; EC 2.7.11.24]
* MAPK8 (104075665): mitogen-activated protein kinase 8 [K04440; EC 2.7.11.24]
* MAPK9 (104080968): mitogen-activated protein kinase 9 isoform X1 [K04440; EC 2.7.11.24]
* JUN (104072374): transcription factor AP-1 [K04448]
* 104075014: interleukin-1 receptor antagonist protein-like [K04519]
* IL6 (104076983): interleukin-6 [K05405]
* IL12A (104082263): interleukin-12 subunit alpha [K05406]
* IL12B (104069678): interleukin-12 subunit beta [K05425]
* 104071183: interleukin-8-like [K10030]
* 104071853: interleukin-8 [K10030]
* 104079779: interleukin-8-like [K10030]
* 104080844: interleukin-8-like [K10030]
* 104083375: C-C motif chemokine 5-like [K12499]
* 104075188: C-C motif chemokine 4-like [K12964]
* 104075190: C-C motif chemokine 4 homolog [K12964]
* TICAM1 (104072675): TIR domain-containing adapter molecule 1 [K05842]
* RIPK1 (104078528): receptor-interacting serine/threonine-protein kinase 1 [K02861; EC 2.7.11.1]
* SPP1 (104081926): osteopontin [K06250]
* IKBKE (104072948): inhibitor of nuclear factor kappa-B kinase subunit epsilon [K07211; EC 2.7.11.10]
* TBK1 (104069515): serine/threonine-protein kinase TBK1 isoform X1 [K05410; EC 2.7.11.10]
* TRAF3 (104078892): TNF receptor-associated factor 3 isoform X1 [K03174]
* 104084243: tumor necrosis factor receptor superfamily member 5-like [K03160]
* CD80 (104071919): T-lymphocyte activation antigen CD80 [K05412]
* 104081325: T-lymphocyte activation antigen CD86-like [K05413]
* 104075839: interferon epsilon-like [K05414]
* 104076431: interferon alpha-4-like [K05414]
* 104078379: interferon-like [K05415]
* IFNAR1 (104079982): interferon alpha/beta receptor 1 [K05130]
* 104071885: interferon alpha/beta receptor 2-like [K05131]
* 104077951: LOW QUALITY PROTEIN: tyrosine-protein kinase JAK1-like [K11217; EC 2.7.10.2]
* TYK2 (104079966): non-receptor tyrosine-protein kinase TYK2 [K11219; EC 2.7.10.2]
* STAT1 (104077124): signal transducer and activator of transcription 1-alpha/beta [K11220]
